D-alanine biosynthesis in Adhaeribacter rhizoryzae

Class: Amino-acid biosynthesis. Proteins placed by automatic annotation (unreviewed entries).

Sub-pathway: D-alanine from L-alanine
Step 1 of 1: alanine racemase (EC 5.1.1.1). Genes: F0145_15410 (A0A5M6DBV7)
  L-alanine = D-alanine [RHEA:20249]
